One subsystem of EMBL GEMs Flavobacterium haoranii DSM 22807, a genome-scale metabolic model of Flavobacterium haoranii DSM 22807: 3 reactions and 1 gene.
The model file names no subsystems; reactions are grouped by the subsystem or pathway that their identifiers have in BiGG, VMH, KEGG or MetaCyc, so a group may be only a fragment of its pathway.

1. FORAMD, EC 3.5.1.49
   H2O + Formamide → Formate + Ammonium  (cytosol)

2. Methyl cis aconitase
   2-Methylcitrate ⇌ Methylisocitrate  (cytosol)

3. B phosphoglucomutase, EC 5.4.2.6
   Beta D glucose 6 phosphate ⇌ Beta D Glucose 1 phosphate  (cytosol)
   Genes: WP_072781294.1

Subsystem: Carbohydrates and related molecules